Hexose metabolism in Macleaya cordata

Class: Carbohydrate metabolism. Proteins placed by automatic annotation (unreviewed entries).

Member: aldose 1-epimerase (EC 5.1.3.3). Genes: BVC80_277g30 (A0A200Q157), BVC80_285g36 (A0A200QS93)
  alpha-D-glucose = beta-D-glucose [RHEA:10264]
Member: hexokinase (EC 2.7.1.1). Genes: BVC80_209g269 (A0A200QDH2), BVC80_1791g57 (A0A200QPX6)
  a D-hexose + ATP = a D-hexose 6-phosphate + ADP + H(+) [RHEA:22740]
  D-fructose + ATP = D-fructose 6-phosphate + ADP + H(+) [RHEA:16125]
Other members. Genes: BVC80_277g2 (A0A200Q151), BVC80_8979g42 (A0A200QMF7), BVC80_1831g123 (A0A200R780), BVC80_1831g110 (A0A200R7D1)
